Organism: Mesobacillus campisalis. Proteins placed by automatic annotation (unreviewed entries).

Sub-pathway: UDP from UMP (UMPK route)
Step 1 of 1: UMP kinase (EC 2.7.4.22). Genes: pyrH (WQ57_02475, A0A0M2SYD4)
  UMP + ATP = UDP + ADP [RHEA:24400]

Sub-pathway: CTP from UDP
Step 2 of 2: CTP synthase (glutamine hydrolyzing) (EC 6.3.4.2). Genes: pyrG (WQ57_10845, A0A0M2SW90)
  UTP + L-glutamine + ATP + H2O = CTP + L-glutamate + ADP + phosphate + 2 H(+) [RHEA:26426]
  L-glutamine + H2O = L-glutamate + NH4(+) [RHEA:15889]
  UTP + NH4(+) + ATP = CTP + ADP + phosphate + 2 H(+) [RHEA:16597]

Pathway: CTP biosynthesis via de novo pathway (pyrimidine metabolism) in Mesobacillus campisalis.
